RNA polymerase - Panacibacter ginsenosidivorans
KEGG pathway pgin03020
Organism: Panacibacter ginsenosidivorans (Prokaryotes > Bacteria > Bacteroidota > Panacibacter)
Genes are placed on KEGG's reference pathway by orthology. The organism may not use every step.
Class: Genetic Information Processing > Transcription

[Genes]
* rpoB (FRZ67_21780): DNA-directed RNA polymerase subunit beta [K03043; EC 2.7.7.6]
* rpoC (FRZ67_16920): DNA-directed RNA polymerase subunit beta' [K03046; EC 2.7.7.6]
* FRZ67_07755: DNA-directed RNA polymerase subunit alpha [K03040; EC 2.7.7.6]
